Coenzyme metabolism > phylloquinone biosynthesis > 2-succinylbenzoate:CoA ligase (MenE)
Arabidopsis thaliana, MapMan bin assignment (PLAZA 5.0)

Identifier: 7.14.4
Parent bin: Coenzyme metabolism > phylloquinone biosynthesis

Genes assigned to this bin (1):
- AAE14 (acyl-activating enzyme 14)
